Organism: Triticum turgidum
Source: MapMan bin assignment (PLAZA 5.0)

Genes assigned to this bin (21):
TRITD1Av1G121550, TRITD1Av1G169650, TRITD1Av1G226880, TRITD1Bv1G113870, TRITD1Bv1G155640, TRITD2Av1G045720, TRITD2Av1G184290, TRITD2Bv1G059370, TRITD2Bv1G151070, TRITD3Av1G070910, TRITD3Av1G151650, TRITD3Bv1G073480, TRITD3Bv1G126390, TRITD3Bv1G134110, TRITD3Bv1G140680, TRITD4Av1G027980, TRITD4Av1G140120, TRITD4Bv1G060250, TRITD4Bv1G141850, TRITD4Bv1G182010, TRITD5Av1G238180

MapMan bin: Protein modification > phosphorylation > TKL protein kinase superfamily > receptor-like protein kinase (RLCK-V)
Identifier: 18.4.1.35
Parent bin: Protein modification > phosphorylation > TKL protein kinase superfamily
